Organism: Eucalyptus grandis
Source: MapMan bin assignment (PLAZA 5.0)

Genes assigned to this bin (2):
- LOC104456897 (nuclear envelope-associated protein 2)
- LOC104431421 (nuclear envelope-associated protein 2)

MapMan bin: Cytoskeleton organisation > nuclear dynamics > nuclear shape determination > regulatory factor (NEAP)
Identifier: 20.4.3.3
Parent bin: Cytoskeleton organisation > nuclear dynamics > nuclear shape determination
